Gluconeogenesis in Bacillus anthracis

Class: Carbohydrate biosynthesis. Proteins placed by automatic annotation (unreviewed entries).

Member: triose-phosphate isomerase (EC 5.3.1.1). Genes: tpi (Q5XWV1)
  D-glyceraldehyde 3-phosphate = dihydroxyacetone phosphate [RHEA:18585]
Member: L-serine ammonia-lyase (EC 4.3.1.17). Genes: sdaAB2 (BA_4361, A0A3P1UDM8), sdaAB2 (GBAA_4361, A0A6L7HGC2), sdaAB1 (GBAA_3308, A0A6L8PCP6), sdaAB1 (BA_3308, A0AAC8N2M2)
  L-serine = pyruvate + NH4(+) [RHEA:19169]
